A KEGG organism pathway
Organism: Pseudonaja textilis (eastern brown snake) (Eukaryotes > Animals > Reptiles > Squamata)
The steps and any description are KEGG's general ones. This genome's genes are matched to them by orthology.

Genes
- ATP6V0A4 (113435385): V-type proton ATPase 116 kDa subunit a [K02154]
- TCIRG1 (113441116): V-type proton ATPase 116 kDa subunit a isoform X1 [K02154]
- ATP6V0A1 (113442965): V-type proton ATPase 116 kDa subunit a isoform X1 [K02154]
- ATP6V0A2 (113448604): V-type proton ATPase 116 kDa subunit a isoform X1 [K02154]
- ATP6V0D2 (113439850): V-type proton ATPase subunit d 2 [K02146]
- ATP6V0D1 (113445256): V-type proton ATPase subunit d 1 [K02146]
- ATP6V1H (113435428): V-type proton ATPase subunit H [K02144]
- 113445083: V-type proton ATPase subunit S1-like [K03662]
- ATP6AP1 (113443276): V-type proton ATPase subunit S1 [K03662]
- ATP6V0C (113438700): V-type proton ATPase 16 kDa proteolipid subunit [K02155]
- ATP6V0B (113440562): V-type proton ATPase 21 kDa proteolipid subunit [K03661]
- DMXL2 (113442365): dmX-like protein 2 [K24155]
- DMXL1 (113449281): dmX-like protein 1 isoform X1 [K24155]
- WDR7 (113445883): WD repeat-containing protein 7 isoform X1 [K24738]
- NCOA7 (113439569): nuclear receptor coactivator 7 isoform X1 [K25442]
- CTSA (113450546): lysosomal protective protein [K13289; EC 3.4.16.5]
- CTSB (113446348): cathepsin B [K01363; EC 3.4.22.1]
- CTSC (113440429): dipeptidyl peptidase 1 [K01275; EC 3.4.14.1]
- CTSD (113440288): cathepsin D [K01379; EC 3.4.23.5]
- 113443726: cathepsin D-like [K01379; EC 3.4.23.5]
- CTSE (113446101): cathepsin E [K01382; EC 3.4.23.34]
- 113435697: cathepsin E-like [K01382; EC 3.4.23.34]
- CTSF (113447492): cathepsin F [K01373; EC 3.4.22.41]
- CTSH (113442050): pro-cathepsin H [K01366; EC 3.4.22.16]
- CTSK (113449215): cathepsin K [K01371; EC 3.4.22.38]
- 113450339: cathepsin L1-like isoform X1 [K01365; EC 3.4.22.15]
- 113450340: cathepsin L1-like isoform X1 [K01365; EC 3.4.22.15]
- 113450356: LOW QUALITY PROTEIN: cathepsin K-like [K01365; EC 3.4.22.15]
- 113454069: cathepsin L1-like [K01365; EC 3.4.22.15]
- CTSL (113438490): cathepsin L1 [K01365; EC 3.4.22.15]
- CTSO (113435949): cathepsin O [K01374; EC 3.4.22.42]
- CTSS (113449184): cathepsin S [K01368; EC 3.4.22.27]
- CTSW (113446680): cathepsin W [K08569; EC 3.4.22.-]
- CTSZ (113434323): cathepsin Z isoform X1 [K08568; EC 3.4.18.1]
- LGMN (113444482): legumain [K01369; EC 3.4.22.34]
- TPP1 (113450417): tripeptidyl-peptidase 1 [K01279; EC 3.4.14.9]
- GLA (113437806): alpha-galactosidase A [K01189; EC 3.2.1.22]
- GLB1 (113448130): beta-galactosidase [K12309; EC 3.2.1.23]
- GAA (113437036): lysosomal alpha-glucosidase [K12316; EC 3.2.1.20]
- 113438821: lysosomal alpha-glucosidase-like [K12316; EC 3.2.1.20]
- 113446653: glucosylceramidase-like [K01201; EC 3.2.1.45]
- 113453028: glucosylceramidase-like [K01201; EC 3.2.1.45]
- 113453029: glucosylceramidase-like [K01201; EC 3.2.1.45]
- 113454157: glucosylceramidase-like [K01201; EC 3.2.1.45]
- 113454462: glucosylceramidase-like [K01201; EC 3.2.1.45]
- IDUA (113444136): alpha-L-iduronidase [K01217; EC 3.2.1.76]
- NAGA (113434142): alpha-N-acetylgalactosaminidase [K01204; EC 3.2.1.49]
- 113438874: alpha-N-acetylgalactosaminidase-like [K01204; EC 3.2.1.49]
- NAGLU (113442876): alpha-N-acetylglucosaminidase [K01205; EC 3.2.1.50]
- GALC (113438765): galactocerebrosidase [K01202; EC 3.2.1.46]
- GUSB (113441562): beta-glucuronidase [K01195; EC 3.2.1.31]
- FUCA2 (113439660): plasma alpha-L-fucosidase [K01206; EC 3.2.1.51]
- FUCA1 (113437562): tissue alpha-L-fucosidase [K01206; EC 3.2.1.51]
- HEXB (113444992): beta-hexosaminidase subunit beta [K12373; EC 3.2.1.52]
- HEXA (113442261): beta-hexosaminidase subunit alpha [K12373; EC 3.2.1.52]
- MANBA (113434818): beta-mannosidase isoform X1 [K01192; EC 3.2.1.25]
- MAN2B1 (113433620): lysosomal alpha-mannosidase [K12311; EC 3.2.1.24]
- NEU1 (113449085): sialidase-1 [K01186; EC 3.2.1.18]
- 113445100: hyaluronidase-4-like [K01197; EC 3.2.1.35]
- 113445101: LOW QUALITY PROTEIN: hyaluronidase-1-like [K01197; EC 3.2.1.35]
- HYAL2 (113454058): hyaluronidase-2 [K01197; EC 3.2.1.35]
- HYAL1 (113454077): hyaluronidase-1 [K01197; EC 3.2.1.35]
- HYAL3 (113454094): hyaluronidase-3 [K01197; EC 3.2.1.35]
- 113449825: hyaluronidase-4-like [K01197; EC 3.2.1.35]
- ARSA (113451586): arylsulfatase A [K01134; EC 3.1.6.8]
- ARSB (113447495): arylsulfatase B [K01135; EC 3.1.6.12]
- ARSG (113443162): arylsulfatase G isoform X1 [K12381; EC 3.1.6.-]
- GALNS (113448913): N-acetylgalactosamine-6-sulfatase [K01132; EC 3.1.6.4]
- 113445820: N-acetylglucosamine-6-sulfatase-like [K01137; EC 3.1.6.14]
- GNS (113435974): N-acetylglucosamine-6-sulfatase [K01137; EC 3.1.6.14]
- IDS (113446801): iduronate 2-sulfatase [K01136; EC 3.1.6.13]
- SGSH (113437035): N-sulphoglucosamine sulphohydrolase [K01565; EC 3.10.1.1]
- 113442740: putative lysosomal acid lipase/cholesteryl ester hydrolase [K01052; EC 3.1.1.13]
- 113442759: lysosomal acid lipase/cholesteryl ester hydrolase-like [K01052; EC 3.1.1.13]
- 113442775: LOW QUALITY PROTEIN: putative lysosomal acid lipase/cholesteryl ester hydrolase [K01052; EC 3.1.1.13]
- 113449030: lipase member K-like isoform X1 [K01052; EC 3.1.1.13]
- PLA2G15 (113445112): group XV phospholipase A2 [K06129; EC 3.1.1.5]
- DNASE2 (113446931): deoxyribonuclease-2-alpha isoform X1 [K01158; EC 3.1.22.1]
- ACP2 (113441119): lysosomal acid phosphatase [K14410; EC 3.1.3.2]
- ACP5 (113446913): tartrate-resistant acid phosphatase type 5 [K14379; EC 3.1.3.2]
- SMPD1 (113450462): sphingomyelin phosphodiesterase [K12350; EC 3.1.4.12]
- ASAH1 (113434659): acid ceramidase [K12348; EC 3.5.1.23]
- AGA (113435702): N(4)-(beta-N-acetylglucosaminyl)-L-asparaginase [K01444; EC 3.5.1.26]
- 113444702: prosaposin-like [K12382]
- PSAP (113444712): prosaposin isoform X1 [K12382]
- GM2A (113433825): ganglioside GM2 activator [K12383]
- PPT1 (113437572): palmitoyl-protein thioesterase 1 [K01074; EC 3.1.2.22]
- PPT2 (113449094): lysosomal thioesterase PPT2 [K01074; EC 3.1.2.22]
- LAMP1 (113440760): lysosome-associated membrane glycoprotein 1 [K06528]
- 113453237: lysosome-associated membrane glycoprotein 2-like [K06528]
- LAMP2 (113453238): lysosome-associated membrane glycoprotein 2-like [K06528]
- CD68 (113451683): macrosialin [K06501]
- 113441072: tetraspanin-6-like [K06497]
- CD63 (113443133): CD63 antigen [K06497]
- SCARB2 (113447114): lysosome membrane protein 2 [K12384]
- NPC1 (113435474): NPC intracellular cholesterol transporter 1 isoform X1 [K12385]
- NPC2 (113443467): NPC intracellular cholesterol transporter 2 [K13443]
- CTNS (113442523): cystinosin [K12386]
- SLC17A5 (113432894): sialin isoform X1 [K12301]
- SLC11A1 (113441171): natural resistance-associated macrophage protein 1 [K12347]
- SLC11A2 (113445571): natural resistance-associated macrophage protein 2 isoform X1 [K21398]
- LAPTM4B (113439885): lysosomal-associated transmembrane protein 4B [K12387]
- LAPTM4A (113433003): lysosomal-associated transmembrane protein 4A [K12387]
- ABCA2 (113443858): ATP-binding cassette sub-family A member 2 isoform X1 [K05642]
- ABCB9 (113448692): ATP-binding cassette sub-family B member 9 [K05656]
- CD164 (113455334): sialomucin core protein 24 isoform X1 [K06546]
- ENTPD4 (113445602): ectonucleoside triphosphate diphosphohydrolase 4 isoform X1 [K12305; EC 3.6.1.6]
- 113445656: ectonucleoside triphosphate diphosphohydrolase 4 isoform X1 [K12305; EC 3.6.1.6]
- 113446976: sortilin-like [K12388]
- SORT1 (113447771): sortilin-like [K12388]
- CLN3 (113443704): battenin isoform X1 [K12389]
- CLN5 (113439431): ceroid-lipofuscinosis neuronal protein 5 [K12390]
- MFSD8 (113434711): major facilitator superfamily domain-containing protein 8 isoform X1 [K12307]
- 113448259: major facilitator superfamily domain-containing protein 8-like [K12307]
- HGSNAT (113447279): heparan-alpha-glucosaminide N-acetyltransferase [K10532; EC 2.3.1.78]
- SUMF1 (113451162): formylglycine-generating enzyme isoform X1 [K13444; EC 1.8.3.7]
- GNPTAB (113454715): N-acetylglucosamine-1-phosphotransferase subunits alpha/beta [K08239; EC 2.7.8.17]
- GNPTG (113438595): N-acetylglucosamine-1-phosphotransferase subunit gamma isoform X1 [K10087]
- NAGPA (113438651): N-acetylglucosamine-1-phosphodiester alpha-N-acetylglucosaminidase [K01125; EC 3.1.4.45]
- IGF2R (113439285): cation-independent mannose-6-phosphate receptor [K06564]
- M6PR (113444485): cation-dependent mannose-6-phosphate receptor [K10089]
- CLTA (113444131): clathrin light chain A isoform X1 [K04644]
- CLTB (113433868): clathrin light chain B [K04645]
- CLTCL1 (113446507): clathrin heavy chain 1-like isoform X1 [K04646]
- CLTC (113442509): clathrin heavy chain 1 [K04646]
- AP1G2 (113448733): AP-1 complex subunit gamma-like 2 [K12391]
- AP1G1 (113448944): AP-1 complex subunit gamma-1 isoform X1 [K12391]
- AP1B1 (113450879): AP-1 complex subunit beta-1 isoform X1 [K12392]
- AP1M1 (113435176): AP-1 complex subunit mu-1 [K12393]
- AP1M2 (113446866): AP-1 complex subunit mu-2 isoform X1 [K12393]
- AP1S2 (113445161): AP-1 complex subunit sigma-2 isoform X1 [K12394]
- 113452110: AP-1 complex subunit sigma-1A-like [K12394]
- 113452115: AP-1 complex subunit sigma-1A-like [K12394]
- AP1S1 (113452131): AP-1 complex subunit sigma-1A-like [K12394]
- 113452137: AP-1 complex subunit sigma-1A-like [K12394]
- 113453552: AP-1 complex subunit sigma-1A-like [K12394]
- 113453554: AP-1 complex subunit sigma-1A-like [K12394]
- AP1S3 (113436849): AP-1 complex subunit sigma-3 [K12395]
- AP3D1 (113435271): AP-3 complex subunit delta-1 isoform X1 [K12396]
- AP3B1 (113447474): AP-3 complex subunit beta-1 isoform X1 [K12397]
- AP3B2 (113442286): AP-3 complex subunit beta-2 isoform X1 [K12397]
- AP3M2 (113445823): AP-3 complex subunit mu-2 [K12398]
- AP3M1 (113452613): AP-3 complex subunit mu-1 [K12398]
- 113452615: AP-3 complex subunit mu-1 [K12398]
- AP3S1 (113449185): AP-3 complex subunit sigma-1 isoform X1 [K12399]
- AP4E1 (113442366): AP-4 complex subunit epsilon-1 [K12400]
- AP4B1 (113444279): AP-4 complex subunit beta-1 isoform X1 [K12401]
- AP4M1 (113450548): AP-4 complex subunit mu-1 [K12402]
- AP4S1 (113442912): AP-4 complex subunit sigma-1 [K12403]
- GGA1 (113433357): ADP-ribosylation factor-binding protein GGA1 [K12404]
- GGA3 (113437132): ADP-ribosylation factor-binding protein GGA3 isoform X1 [K12404]
- MCOLN1 (113446878): mucolipin-1 isoform X1 [K04992]
- LITAF (113438875): lipopolysaccharide-induced tumor necrosis factor-alpha factor homolog [K19363]

Compounds on the reference map, across all species
ATP; ADP; D-Mannose; D-Mannose 6-phosphate

The pathway described above: Lysosome - Pseudonaja textilis (eastern brown snake)
KEGG pathway ptex04142
Class: Cellular Processes > Transport and catabolism

Lysosomes are membrane-delimited organelles in animal cells serving as the cell's main digestive compartment to which all sorts of macromolecules are delivered for degradation. They contain more than 40 hydrolases in an acidic environment (pH of about 5). After synthesis in the ER, lysosomal enzymes are decorated with mannose-6-phosphate residues, which are recognized by mannose-6-phosphate receptors in the trans-Golgi network. They are packaged into clathrin-coated vesicles and are transported to late endosomes. Substances for digestion are acquired by the lysosomes via a series of processes including endocytosis, phagocytosis, and autophagy.

Related pathways
- Other glycan degradation; Glycosaminoglycan degradation; SNARE interactions in vesicular transport; Autophagy - animal; Endocytosis
